One subsystem of EMBL GEMs Austwickia chelonae NBRC 105200, a genome-scale metabolic model of Austwickia chelonae NBRC 105200: 9 reactions and 10 genes.
The model file names no subsystems; reactions are grouped by the subsystem or pathway that their identifiers have in BiGG, VMH, KEGG or MetaCyc, so a group may be only a fragment of its pathway.

reaction | equation | compartment | EC | gene rule | PMID
Glucose 6-phosphate dehydrogenase | D-Glucose 6-phosphate + NADP+ ⇌ 6-phospho-D-glucono-1,5-lactone + H+ + NADPH | cytosol | 1.1.1.49 | WP_006501952.1 | -
Phosphogluconate dehydrogenase | 6-Phospho-D-gluconate + NADP+ → CO2 + NADPH + D-Ribulose 5-phosphate | cytosol | 1.1.1.44 | WP_040322472.1 | -
Ribulose 5-phosphate 3-epimerase | D-Ribulose 5-phosphate ⇌ D-Xylulose 5-phosphate | cytosol | 5.1.3.1 | WP_006502423.1 | -
Transketolase | Alpha-D-Ribose 5-phosphate + D-Xylulose 5-phosphate ⇌ Glyceraldehyde 3-phosphate + Sedoheptulose 7-phosphate | cytosol | 2.2.1.1 | WP_006501950.1 or (WP_006501927.1 and WP_006501928.1) | -
Transaldolase | Glyceraldehyde 3-phosphate + Sedoheptulose 7-phosphate ⇌ D-Erythrose 4-phosphate + D-Fructose 6-phosphate | cytosol | 2.2.1.2 | WP_006501951.1 or WP_006503191.1 | -
Sedoheptulose 1,7-bisphosphate D-glyceraldehyde-3-phosphate-lyase | Sedoheptulose 1,7-bisphosphate ⇌ Dihydroxyacetone phosphate + D-Erythrose 4-phosphate | cytosol | 4.1.2.13 | - | -
Transketolase | D-Erythrose 4-phosphate + D-Xylulose 5-phosphate ⇌ D-Fructose 6-phosphate + Glyceraldehyde 3-phosphate | cytosol | 2.2.1.1 | WP_006501950.1 or (WP_006501927.1 and WP_006501928.1) | -
Phosphofructokinase (s7p) | ATP + Sedoheptulose 7-phosphate → ADP + H+ + Sedoheptulose 1,7-bisphosphate | cytosol | 2.7.1.11 | WP_006501792.1 | -
Ribose-5-phosphate isomerase | Alpha-D-Ribose 5-phosphate ⇌ D-Ribulose 5-phosphate | cytosol | 5.3.1.6 | WP_006503551.1 | -

Genes: WP_006501952.1, WP_040322472.1, WP_006501792.1, WP_006502423.1, WP_006503551.1, WP_006501951.1, WP_006503191.1, WP_006501950.1, WP_006501927.1, WP_006501928.1

Subsystem: Pentose phosphate pathway